Glycosylphosphatidylinositol-anchor biosynthesis in Plasmodium vinckei petteri

Class: Glycolipid biosynthesis. Proteins placed by automatic annotation (unreviewed entries).

Other members. Genes: PVPCR_0902640 (W7AHI9), PVPCR_0502270 (W7ASS9), PVPCR_0601100 (A0A6V7SMP2), PVPCR_0904040 (A0A6V7T0V0), PVPCR_1001390 (A0A6V7T2B3), PVPCR_1102390 (A0A6V7T5R1), PVPCR_1406360 (A0A6V7TI48)
